Organism: Raphanus sativus
Source: PlantRegMap
Method: promoter motif matches that lie in conserved elements or pass the FunTFBS conservation filter

Targets with a functional binding site (FunTFBS) (41):
Rsa1.0_01744.1_g00002.1 Rsa1.0_00066.1_g00007.1 Rsa1.0_00348.1_g00016.1 Rsa1.0_02232.1_g00002.1 Rsa1.0_02723.1_g00004.1 Rsa1.0_03180.1_g00003.1 Rsa1.0_02377.1_g00007.1 Rsa1.0_03311.1_g00001.1 Rsa1.0_00199.1_g00034.1 Rsa1.0_02597.1_g00003.1 Rsa1.0_01874.1_g00004.1 Rsa1.0_05279.1_g00003.1 Rsa1.0_00841.1_g00002.1 Rsa1.0_01841.1_g00003.1 Rsa1.0_00699.1_g00006.1 Rsa1.0_00323.1_g00001.1 Rsa1.0_04352.1_g00003.1 Rsa1.0_00902.1_g00011.1 Rsa1.0_00250.1_g00007.1 Rsa1.0_00954.1_g00002.1 Rsa1.0_02331.1_g00002.1 Rsa1.0_00323.1_g00011.1 Rsa1.0_00339.1_g00034.1 Rsa1.0_02447.1_g00004.1 Rsa1.0_06430.1_g00002.1
Rsa1.0_00113.1_g00004.1 Rsa1.0_00367.1_g00006.1 Rsa1.0_00528.1_g00006.1 Rsa1.0_02531.1_g00001.1 Rsa1.0_01377.1_g00006.1 Rsa1.0_01939.1_g00005.1 Rsa1.0_00444.1_g00012.1 Rsa1.0_04919.1_g00004.1 Rsa1.0_04970.1_g00003.1 Rsa1.0_00034.1_g00005.1 Rsa1.0_00805.1_g00007.1 Rsa1.0_00541.1_g00017.1 Rsa1.0_02447.1_g00005.1 Rsa1.0_00298.1_g00013.1 Rsa1.0_01321.1_g00001.1 Rsa1.0_00918.1_g00007.1

Targets with a motif in a conserved element (194):
Rsa1.0_00005.1_g00052.1 Rsa1.0_00007.1_g00005.1 Rsa1.0_00015.1_g00060.1 Rsa1.0_00016.1_g00022.1 Rsa1.0_00017.1_g00084.1 Rsa1.0_00029.1_g00007.1 Rsa1.0_00031.1_g00023.1 Rsa1.0_00032.1_g00019.1 Rsa1.0_00034.1_g00020.1 Rsa1.0_00038.1_g00017.1 Rsa1.0_00049.1_g00019.1 Rsa1.0_00055.1_g00067.1 Rsa1.0_00056.1_g00024.1 Rsa1.0_00063.1_g00032.1 Rsa1.0_00065.1_g00071.1 Rsa1.0_00082.1_g00008.1 Rsa1.0_00084.1_g00001.1 Rsa1.0_00086.1_g00011.1 Rsa1.0_00090.1_g00003.1 Rsa1.0_00090.1_g00027.1 Rsa1.0_00090.1_g00028.1 Rsa1.0_00093.1_g00033.1 Rsa1.0_00098.1_g00022.1 Rsa1.0_00098.1_g00029.1 Rsa1.0_00102.1_g00009.1
Rsa1.0_00102.1_g00010.1 Rsa1.0_00110.1_g00013.1 Rsa1.0_00114.1_g00012.1 Rsa1.0_00119.1_g00011.1 Rsa1.0_00124.1_g00036.1 Rsa1.0_00134.1_g00002.1 Rsa1.0_00139.1_g00018.1 Rsa1.0_00140.1_g00018.1 Rsa1.0_00151.1_g00011.1 Rsa1.0_00155.1_g00006.1 Rsa1.0_00165.1_g00015.1 Rsa1.0_00169.1_g00003.1 Rsa1.0_00175.1_g00026.1 Rsa1.0_00177.1_g00006.1 Rsa1.0_00180.1_g00019.1 Rsa1.0_00191.1_g00015.1 Rsa1.0_00192.1_g00032.1 Rsa1.0_00197.1_g00017.1 Rsa1.0_00201.1_g00024.1 Rsa1.0_00217.1_g00007.1 Rsa1.0_00219.1_g00001.1 Rsa1.0_00237.1_g00008.1 Rsa1.0_00246.1_g00023.1 Rsa1.0_00247.1_g00003.1 Rsa1.0_00318.1_g00004.1
Rsa1.0_00323.1_g00036.1 Rsa1.0_00326.1_g00026.1 Rsa1.0_00327.1_g00019.1 Rsa1.0_00344.1_g00020.1 Rsa1.0_00344.1_g00022.1 Rsa1.0_00383.1_g00022.1 Rsa1.0_00384.1_g00021.1 Rsa1.0_00389.1_g00018.1 Rsa1.0_00391.1_g00017.1 Rsa1.0_00399.1_g00016.1 Rsa1.0_00407.1_g00021.1 Rsa1.0_00427.1_g00021.1 Rsa1.0_00471.1_g00013.1 Rsa1.0_00476.1_g00037.1 Rsa1.0_00496.1_g00008.1 Rsa1.0_00512.1_g00021.1 Rsa1.0_00570.1_g00008.1 Rsa1.0_00618.1_g00014.1 Rsa1.0_00620.1_g00008.1 Rsa1.0_00625.1_g00008.1 Rsa1.0_00628.1_g00025.1 Rsa1.0_00639.1_g00005.1 Rsa1.0_00645.1_g00014.1 Rsa1.0_00651.1_g00025.1 Rsa1.0_00653.1_g00012.1
Rsa1.0_00654.1_g00007.1 Rsa1.0_00655.1_g00019.1 Rsa1.0_00681.1_g00010.1 Rsa1.0_00707.1_g00007.1 Rsa1.0_00711.1_g00010.1 Rsa1.0_00713.1_g00008.1 Rsa1.0_00726.1_g00003.1 Rsa1.0_00728.1_g00008.1 Rsa1.0_00733.1_g00008.1 Rsa1.0_00845.1_g00011.1 Rsa1.0_00854.1_g00006.1 Rsa1.0_00897.1_g00002.1 Rsa1.0_00899.1_g00003.1 Rsa1.0_00899.1_g00007.1 Rsa1.0_00900.1_g00011.1 Rsa1.0_00904.1_g00004.1 Rsa1.0_00915.1_g00016.1 Rsa1.0_00980.1_g00001.1 Rsa1.0_00986.1_g00007.1 Rsa1.0_00992.1_g00009.1 Rsa1.0_00999.1_g00004.1 Rsa1.0_01010.1_g00004.1 Rsa1.0_01068.1_g00004.1 Rsa1.0_01078.1_g00008.1 Rsa1.0_01102.1_g00004.1
Rsa1.0_01141.1_g00003.1 Rsa1.0_01175.1_g00006.1 Rsa1.0_01176.1_g00004.1 Rsa1.0_01195.1_g00002.1 Rsa1.0_01196.1_g00001.1 Rsa1.0_01215.1_g00005.1 Rsa1.0_01225.1_g00006.1 Rsa1.0_01267.1_g00006.1 Rsa1.0_01294.1_g00003.1 Rsa1.0_01306.1_g00002.1 Rsa1.0_01312.1_g00002.1 Rsa1.0_01394.1_g00001.1 Rsa1.0_01425.1_g00009.1 Rsa1.0_01473.1_g00005.1 Rsa1.0_01492.1_g00001.1 Rsa1.0_01566.1_g00005.1 Rsa1.0_01571.1_g00004.1 Rsa1.0_01747.1_g00008.1 Rsa1.0_01769.1_g00003.1 Rsa1.0_01769.1_g00004.1 Rsa1.0_01783.1_g00003.1 Rsa1.0_01811.1_g00004.1 Rsa1.0_01859.1_g00002.1 Rsa1.0_01873.1_g00001.1 Rsa1.0_01913.1_g00002.1
Rsa1.0_01924.1_g00001.1 Rsa1.0_01938.1_g00002.1 Rsa1.0_02064.1_g00010.1 Rsa1.0_02073.1_g00003.1 Rsa1.0_02086.1_g00002.1 Rsa1.0_02111.1_g00002.1 Rsa1.0_02142.1_g00003.1 Rsa1.0_02142.1_g00004.1 Rsa1.0_02171.1_g00009.1 Rsa1.0_02206.1_g00007.1 Rsa1.0_02346.1_g00007.1 Rsa1.0_02409.1_g00003.1 Rsa1.0_02409.1_g00004.1 Rsa1.0_02428.1_g00004.1 Rsa1.0_02494.1_g00001.1 Rsa1.0_02499.1_g00004.1 Rsa1.0_02500.1_g00008.1 Rsa1.0_02594.1_g00007.1 Rsa1.0_02625.1_g00013.1 Rsa1.0_02650.1_g00002.1 Rsa1.0_02673.1_g00004.1 Rsa1.0_02715.1_g00006.1 Rsa1.0_02804.1_g00005.1 Rsa1.0_02808.1_g00002.1 Rsa1.0_02853.1_g00007.1
Rsa1.0_02873.1_g00004.1 Rsa1.0_02902.1_g00004.1 Rsa1.0_02969.1_g00003.1 Rsa1.0_03033.1_g00003.1 Rsa1.0_03041.1_g00001.1 Rsa1.0_03188.1_g00002.1 Rsa1.0_03198.1_g00002.1 Rsa1.0_03462.1_g00003.1 Rsa1.0_03475.1_g00002.1 Rsa1.0_03605.1_g00001.1 Rsa1.0_03825.1_g00002.1 Rsa1.0_03827.1_g00001.1 Rsa1.0_03906.1_g00002.1 Rsa1.0_03934.1_g00001.1 Rsa1.0_03992.1_g00004.1 Rsa1.0_04039.1_g00005.1 Rsa1.0_04198.1_g00003.1 Rsa1.0_04411.1_g00006.1 Rsa1.0_04427.1_g00001.1 Rsa1.0_04525.1_g00005.1 Rsa1.0_04653.1_g00004.1 Rsa1.0_04662.1_g00003.1 Rsa1.0_04711.1_g00002.1 Rsa1.0_04736.1_g00004.1 Rsa1.0_04741.1_g00002.1
Rsa1.0_04757.1_g00003.1 Rsa1.0_04784.1_g00001.1 Rsa1.0_04854.1_g00003.1 Rsa1.0_04854.1_g00005.1 Rsa1.0_04886.1_g00002.1 Rsa1.0_04919.1_g00003.1 Rsa1.0_05109.1_g00001.1 Rsa1.0_05147.1_g00001.1 Rsa1.0_05505.1_g00004.1 Rsa1.0_05561.1_g00002.1 Rsa1.0_05700.1_g00002.1 Rsa1.0_05909.1_g00002.1 Rsa1.0_05942.1_g00002.1 Rsa1.0_05954.1_g00002.1 Rsa1.0_05984.1_g00001.1 Rsa1.0_06288.1_g00004.1 Rsa1.0_06342.1_g00003.1 Rsa1.0_06630.1_g00005.1 Rsa1.0_06885.1_g00001.1

Regulon: Rsa1.0_01930.1_g00004.1 targets
